Organism: Anthoceros agrestis
Source: MapMan bin assignment (PLAZA 5.0)

Genes assigned to this bin (1):
- AagrBONN_evm.TU.Sc2ySwM_340.295

MapMan bin: RNA processing > organelle machinery > ribonuclease activities > exoribonuclease (ERIL)
Identifier: 16.11.1.6
Parent bin: RNA processing > organelle machinery > ribonuclease activities
